Vitamin B6 metabolism in Psychrobacter glaciei
Subsystem of Psychrobacter_glaciei_S33_bc28_testmultiplegenomes (TheMEMOLab/SalmonMicrobialGenomeAtlas_SMGA), a genome-scale metabolic model of Psychrobacter glaciei. It holds 10 reactions and 6 genes.

1. Erythronate 4-phosphate (4per) dehydrogenase, EC 1.1.1.290
   4-Phospho-D-erythronate + NAD+ ⇌ H+ + NADH + 2-Oxo-3-hydroxy-4-phosphobutanoate  (cytosol)
   Genes: Psychrobacter_glaciei_S33_bc28__testmultiplegenomes.RAST.CDS.2120

2. O-Phospho-4-hydroxy-L-threonine:2-oxoglutarate aminotransferase, EC 2.6.1.52
   L-glutamate + 2-Oxo-3-hydroxy-4-phosphobutanoate ⇌ 2-Oxoglutarate + O-Phospho-4-hydroxy-L-threonine  (cytosol)
   Genes: Psychrobacter_glaciei_S33_bc28__testmultiplegenomes.RAST.CDS.460

3. 4-Hydroxy-L-threonine synthase, EC 4.2.3, 4.2.3.1
   H2O + O-Phospho-4-hydroxy-L-threonine → 4-Hydroxy-L-threonine + phosphate  (cytosol)
   Genes: Psychrobacter_glaciei_S33_bc28__testmultiplegenomes.RAST.CDS.1732

4. NAD-dependent threonine 4-phosphate dehydrogenase
   NAD+ + O-Phospho-4-hydroxy-L-threonine ⇌ 2-Amino-3-oxo-4-phosphonooxybutyrate + H+ + NADH  (cytosol)
   Genes: Psychrobacter_glaciei_S33_bc28__testmultiplegenomes.RAST.CDS.490

5. 4-(phosphonooxy)threonine:NAD oxidoreductase
   NAD+ + O-Phospho-4-hydroxy-L-threonine ⇌ 3-Amino-2-oxopropyl phosphate + CO2 + NADH  (cytosol)
   Genes: Psychrobacter_glaciei_S33_bc28__testmultiplegenomes.RAST.CDS.490

6. pyridoxine 5-phosphate synthase
   3-Amino-2-oxopropyl phosphate + 1-deoxy-D-xylulose 5-phosphate → 2 H2O + H+ + Pyridoxine 5-phosphate + phosphate  (cytosol)
   Genes: Psychrobacter_glaciei_S33_bc28__testmultiplegenomes.RAST.CDS.2018

7. Pyridoxine 5-Phosphate Oxidase
   O2 + Pyridoxine 5-phosphate → Hydrogen peroxide + Pyridoxal 5-phosphate  (cytosol)
   Genes: Psychrobacter_glaciei_S33_bc28__testmultiplegenomes.RAST.CDS.2

8. pyridoxine 5-phosphate oxidase (anaerboic
   NAD+ + Pyridoxine 5-phosphate → H+ + NADH + Pyridoxal 5-phosphate  (cytosol)

9. Pyridoxamine 5-Phosphate Oxidase
   H2O + O2 + Pyridoxamine 5-phosphate → Hydrogen peroxide + Ammonium + Pyridoxal 5-phosphate  (cytosol)
   Genes: Psychrobacter_glaciei_S33_bc28__testmultiplegenomes.RAST.CDS.2

10. Pyridoxal Kinase, EC 2.7.1.35
   ATP + Pyridoxal → ADP + H+ + Pyridoxal 5-phosphate  (cytosol)